A KEGG organism pathway
Organism: Neobacillus oceani (Prokaryotes > Bacteria > Bacilli > Neobacillus)
Projected from a reference pathway through KEGG orthologs, so not all of it need apply to this organism.
Only part of this genome's gene assignments is listed here.

## Reactions
- Phosphatidylglycerol + Glc2-DAG => GroP-Glc2DAG. Phosphatidylglycerol + Glc2-DAG <=> 1,2-Diacyl-sn-glycerol + GroP-Glc2DAG (R12900, EC 2.7.8.20). Catalysed by lipoteichoic acid synthase: V1499_03515, V1499_06585.
- Phosphatidylglycerol + GroP-Glc2DAG => Polyglycerolphosphate lipoteichoic acid. n Phosphatidylglycerol + GroP-Glc2DAG <=> n 1,2-Diacyl-sn-glycerol + Polyglycerolphosphate lipoteichoic acid (R12901). Catalysed by lipoteichoic acid synthase: V1499_03515, V1499_06585.
- Phosphatidylglycerol + GroP-Gal-Glc-DAG => Polyglycerolphosphate lipoteichoic acid. n Phosphatidylglycerol + GroP-Gal-Glc-DAG <=> n 1,2-Diacyl-sn-glycerol + Polyglycerolphosphate lipoteichoic acid (R12813). Catalysed by lipoteichoic acid synthase: V1499_03515, V1499_06585.

The pathway described above: Teichoic acid biosynthesis - Neobacillus oceani
KEGG pathway noce00552
Class: Metabolism > Glycan biosynthesis and metabolism

Teichoic acids (TAs) are a class of cell surface glycopolymers found in the cell wall of Gram-positive bacteria. They are anionic polymers consisting of glycerol phosphate (GroP) or ribitol phosphate (RboP) repeat units linked by phosphodiester bonds. There are two types of teichoic acids: wall teichoic acid (WTA), which is attached to peptidoglycan by a disaccharide linkage unit, and lipoteichoic acid (LTA), which is attached to the plasma membrane by the Glc-DAG anchor. The repat units of both WTA and LTA may further be modified by glycosyl residues and/or D-alanine esters, generating structural variations.
